# D-Amino acid metabolism - Macrococcus equipercicus
KEGG pathway mequ00470
Organism: Macrococcus equipercicus (Prokaryotes > Bacteria > Bacilli > Macrococcus)
Projected from a reference pathway through KEGG orthologs, so not all of it need apply to this organism.
Only part of this genome's gene assignments is listed here.
Class: Metabolism > Metabolism of other amino acids

## Reactions
D-Ornithine <=> 5-Amino-2-oxopentanoic acid. D-Ornithine + 2-Oxo acid <=> 5-Amino-2-oxopentanoic acid + D-Amino acid (R02459, EC 2.6.1.21). Catalysed by D-alanine transaminase: dat (KFV11_08055).
D-Arginine <=> 5-Guanidino-2-oxopentanoate. D-Arginine + 2-Oxo acid <=> 5-Guanidino-2-oxopentanoate + D-Amino acid (R02924, EC 2.6.1.21). Catalysed by D-alanine transaminase: dat.
L-Alanine <=> D-Alanine (R00401, EC 5.1.1.1). Catalysed by alanine racemase: KFV11_05830, alr (KFV11_09870).
D-Alanine <=> Pyruvate. D-Alanine + 2-Oxoglutarate <=> Pyruvate + D-Glutamate (R01148, EC 2.6.1.21). Catalysed by D-alanine transaminase: dat.
D-Alanine => D-Alanyl-D-alanine. ATP + 2 D-Alanine <=> ADP + Orthophosphate + D-Alanyl-D-alanine (R01150, EC 6.3.2.4). Catalysed by D-alanine-D-alanine ligase: KFV11_09890.
D-Alanine <=> Pyruvate. D-Amino acid + Pyruvate <=> 2-Oxo acid + D-Alanine (R01344, EC 2.6.1.21). Catalysed by D-alanine transaminase: dat.
D-Alanine => O-D-Alanyl-poly(ribitol phosphate). ATP + D-Alanine + Poly(ribitol phosphate) <=> AMP + Diphosphate + O-D-Alanyl-poly(ribitol phosphate) (R02718, EC 6.1.1.13). Catalysed by D-alanine--poly(phosphoribitol) ligase subunit 1: dltA (KFV11_03245); D-alanine--poly(phosphoribitol) ligase subunit 2: dltC (KFV11_03255).
D-Glutamine => D-Glutamate. D-Glutamine + H2O <=> D-Glutamate + Ammonia (R01579, EC 3.5.1.2). Catalysed by phosphoribosylformylglycinamidine synthase subunit PurQ / glutaminase: purQ (KFV11_03870).
D-Glutamate => UDP-N-acetylmuramoyl-L-alanyl-D-glutamate. ATP + UDP-N-acetylmuramoyl-L-alanine + D-Glutamate <=> ADP + Orthophosphate + UDP-N-acetylmuramoyl-L-alanyl-D-glutamate (R02783, EC 6.3.2.9). Catalysed by UDP-N-acetylmuramoylalanine--D-glutamate ligase: KFV11_04240.
L-Glutamate <=> D-Glutamate (R00260, EC 5.1.1.3). Catalysed by glutamate racemase: racE (KFV11_07375).
D-Phenylalanine <=> Phenylpyruvate. D-Phenylalanine + 2-Oxoglutarate <=> Phenylpyruvate + D-Glutamate (R01582, EC 2.6.1.21). Catalysed by D-alanine transaminase: dat.
meso-2,6-Diaminoheptanedioate => L-Lysine. meso-2,6-Diaminoheptanedioate <=> L-Lysine + CO2 (R00451, EC 4.1.1.20). Catalysed by diaminopimelate decarboxylase: lysA (KFV11_05835).
D-Lysine => 6-Amino-2-oxohexanoate. D-Lysine + 2-Oxo acid <=> 6-Amino-2-oxohexanoate + D-Amino acid (R02851, EC 2.6.1.21). Catalysed by D-alanine transaminase: dat.
